Guanine degradation in Aleadryas rufinucha

Class: Purine metabolism. Proteins placed by automatic annotation (unreviewed entries).

Sub-pathway: xanthine from guanine
Step 1 of 1: guanine deaminase (EC 3.5.4.3). Genes: Gda (ALERUF_R01093, A0A7K8HF28)
  guanine + H2O + H(+) = xanthine + NH4(+) [RHEA:14665]
